Organism: Corynebacterium wankanglinii. Proteins placed by automatic annotation (unreviewed entries).

Sub-pathway: (R,R)-butane-2,3-diol from pyruvate
Step 2 of 3: acetolactate decarboxylase (EC 4.1.1.5). Genes: budA (HMA55_02905, A0A7H0KB64)
  (2S)-2-acetolactate + H(+) = (R)-acetoin + CO2 [RHEA:21580]

Pathway: (R,R)-butane-2,3-diol biosynthesis (polyol metabolism) in Corynebacterium wankanglinii.
